Organism: Penicillium antarcticum. Proteins placed by automatic annotation (unreviewed entries).

Member: very-long-chain (3R)-3-hydroxyacyl-CoA dehydratase (EC 4.2.1.134). Genes: PENANT_c029G09862 (A0A1V6PVY2), PENANT_c028G01999 (A0A1V6PWD5)
  a very-long-chain (3R)-3-hydroxyacyl-CoA = a very-long-chain (2E)-enoyl-CoA + H2O [RHEA:45812]
Member: very-long-chain 3-oxoacyl-CoA reductase (EC 1.1.1.330). Genes: PENANT_c040G00393 (A0A1V6PSP2)
  a very-long-chain (3R)-3-hydroxyacyl-CoA + NADP(+) = a very-long-chain 3-oxoacyl-CoA + NADPH + H(+) [RHEA:48680]

Pathway: fatty acid biosynthesis (lipid metabolism) in Penicillium antarcticum.
